Organism: Denitratisoma oestradiolicum DSM 16959, genome GCF_902813185.1 (Betaproteobacteria); 14 of 15 orthologous groups of one pathway present.

- NuoB, NADH:ubiquinone oxidoreductase 20 kD subunit (chain B) or related Fe-S oxidoreductase (COG0377; EC 7.1.1.2): DENOEST_RS04505 (WP_145771710.1, 158 aa)
  a ubiquinone + NADH + 5 H(+)(in) = a ubiquinol + NAD(+) + 4 H(+)(out)
- NuoD, NADH:ubiquinone oxidoreductase 49 kD subunit (chain D) (COG0649; EC 7.1.1.2): DENOEST_RS04515 (WP_145771712.1, 417 aa)
  a ubiquinone + NADH + 5 H(+)(in) = a ubiquinol + NAD(+) + 4 H(+)(out)
- NuoK, NADH:ubiquinone oxidoreductase subunit 11 or 4L (chain K) (COG0713; EC 7.1.1.2): DENOEST_RS04550 (WP_145771718.1, 105 aa)
  a ubiquinone + NADH + 5 H(+)(in) = a ubiquinol + NAD(+) + 4 H(+)(out)
- NuoA, NADH:ubiquinone oxidoreductase subunit 3 (chain A) (COG0838; EC 7.1.1.2): DENOEST_RS04500 (WP_145771755.1, 124 aa)
  a ubiquinone + NADH + 5 H(+)(in) = a ubiquinol + NAD(+) + 4 H(+)(out)
- NuoJ, NADH:ubiquinone oxidoreductase subunit 6 (chain J) (COG0839; EC 7.1.1.2): DENOEST_RS04545 (WP_145771717.1, 204 aa)
  a ubiquinone + NADH + 5 H(+)(in) = a ubiquinol + NAD(+) + 4 H(+)(out)
- NuoC, NADH:ubiquinone oxidoreductase 27 kD subunit (chain C) (COG0852; EC 7.1.1.2): DENOEST_RS04510 (WP_145771711.1, 197 aa)
  a ubiquinone + NADH + 5 H(+)(in) = a ubiquinol + NAD(+) + 4 H(+)(out)
- NuoH, NADH:ubiquinone oxidoreductase subunit 1 (chain H) (COG1005; EC 7.1.1.2): DENOEST_RS04535 (WP_183148202.1, 352 aa)
  a ubiquinone + NADH + 5 H(+)(in) = a ubiquinol + NAD(+) + 4 H(+)(out)
- NuoN, NADH:ubiquinone oxidoreductase subunit 2 (chain N) (COG1007; EC 7.1.1.2): DENOEST_RS04565 (WP_145771721.1, 491 aa)
  a ubiquinone + NADH + 5 H(+)(in) = a ubiquinol + NAD(+) + 4 H(+)(out)
- NuoM, NADH:ubiquinone oxidoreductase subunit 4 (chain M) (COG1008; EC 7.1.1.2): DENOEST_RS04560 (WP_145771720.1, 491 aa)
  a ubiquinone + NADH + 5 H(+)(in) = a ubiquinol + NAD(+) + 4 H(+)(out)
- NuoL, Membrane H+-translocase/NADH:ubiquinone oxidoreductase subunit 5 (chain L)/Multisubunit Na+/H+ antiporter, MnhA subunit (COG1009; EC 7.1.1.2): DENOEST_RS04555 (WP_145771719.1, 671 aa), DENOEST_RS07695 (WP_145768838.1, 961 aa)
  a ubiquinone + NADH + 5 H(+)(in) = a ubiquinol + NAD(+) + 4 H(+)(out)
- NuoG, NADH dehydrogenase/NADH:ubiquinone oxidoreductase 75 kD subunit (chain G) (COG1034; EC 7.1.1.2): DENOEST_RS04530 (WP_145771715.1, 778 aa), DENOEST_RS10775 (WP_145772240.1, 236 aa)
  a ubiquinone + NADH + 5 H(+)(in) = a ubiquinol + NAD(+) + 4 H(+)(out)
- NuoI, Formate hydrogenlyase subunit 6/NADH:ubiquinone oxidoreductase 23 kD subunit (chain I) (COG1143; EC 7.1.1.2): DENOEST_RS04540 (WP_145771716.1, 165 aa), DENOEST_RS16965 (WP_145769447.1, 592 aa), DENOEST_RS17355 (WP_145769517.1, 83 aa)
  a ubiquinone + NADH + 5 H(+)(in) = a ubiquinol + NAD(+) + 4 H(+)(out)
- NuoF, NADH:ubiquinone oxidoreductase, NADH-binding 51 kD subunit (chain F) (COG1894; EC 7.1.1.2): DENOEST_RS04525 (WP_145771714.1, 448 aa), DENOEST_RS10770 (WP_145772239.1, 597 aa)
  a ubiquinone + NADH + 5 H(+)(in) = a ubiquinol + NAD(+) + 4 H(+)(out)
- NuoE, NADH:ubiquinone oxidoreductase 24 kD subunit (chain E) (COG1905; EC 7.1.1.2): DENOEST_RS04520 (WP_145771713.1, 157 aa), DENOEST_RS10770 (WP_145772239.1, 597 aa)
  a ubiquinone + NADH + 5 H(+)(in) = a ubiquinol + NAD(+) + 4 H(+)(out)
Not found in this genome: NDUFA12 (COG3761)

Pathway or system: NADH dehydrogenase.
